suberin monomers biosynthesis in Penicillium oxalicum
Subsystem of Poxalicum (Penicillium-GEMs), a genome-scale metabolic model of Penicillium oxalicum. It holds 4 reactions and 5 genes.
The model file names no subsystems; reactions are grouped by the subsystem or pathway that their identifiers have in BiGG, VMH, KEGG or MetaCyc, so a group may be only a fragment of its pathway.

1. no name ENZRXN-20074 (PHENYLALANINE-AMMONIA-LYASE-RXN)
   L-phenylalanine (PHE_CCO-CYTOSOL) → ammonium (AMMONIUM_CCO-CYTOSOL) + trans-cinnamate
   Genes: 1549 or 904

2. no name ENZRXN-16952 (6.2.1.34-RXN)
   ferulate + CoA + ATP (ATP_CCO-CYTOSOL) → diphosphate + feruloyl-CoA + AMP
   Genes: 6035 or 7936

3. no name ENZRXN-15272 (RXN-9666)
   oleoyl-CoA + H2O → oleate + CoA + H+ (PROTON_CCO-CYTOSOL)
   Genes: 1385

4. no name ENZRXN-15169 (PALMITOYL-COA-HYDROLASE-RXN)
   palmitoyl-CoA (PALMITYL-COA_CCO-CYTOSOL) + H2O → CoA + palmitate + H+ (PROTON_CCO-CYTOSOL)
   Genes: 1385